Organism: Rhodobacter maris. Proteins placed by automatic annotation (unreviewed entries).

Member: thymidylate synthase (FAD) (EC 2.1.1.148). Genes: thyX (SAMN05877831_101123, A0A285RHI3)
  dUMP + (6R)-5,10-methylene-5,6,7,8-tetrahydrofolate + NADPH + H(+) = dTMP + (6S)-5,6,7,8-tetrahydrofolate + NADP(+) [RHEA:29043]

Pathway: dTTP biosynthesis (pyrimidine metabolism) in Rhodobacter maris.
